Regulon: Migut.F01056 targets (part 2 of 2)
Species: Mimulus guttatus
Database: PlantRegMap
Method: promoter scan with the factor's binding motif, no further support

Genes with the motif in their promoter, continued:
Migut.H01402, Migut.H01406, Migut.H01410, Migut.H01412, Migut.H01443, Migut.H01461, Migut.H01462, Migut.H01482, Migut.H01483, Migut.H01495, Migut.H01533, Migut.H01549, Migut.H01567, Migut.H01576, Migut.H01587, Migut.H01594, Migut.H01597, Migut.H01604, Migut.H01627, Migut.H01631, Migut.H01645, Migut.H01648, Migut.H01650, Migut.H01654, Migut.H01658,
Migut.H01668, Migut.H01676, Migut.H01697, Migut.H01698, Migut.H01703, Migut.H01707, Migut.H01709, Migut.H01713, Migut.H01718, Migut.H01734, Migut.H01748, Migut.H01756, Migut.H01766, Migut.H01769, Migut.H01771, Migut.H01775, Migut.H01777, Migut.H01778, Migut.H01781, Migut.H01789, Migut.H01798, Migut.H01808, Migut.H01829, Migut.H01843, Migut.H01849,
Migut.H01891, Migut.H01893, Migut.H01894, Migut.H01914, Migut.H01918, Migut.H01926, Migut.H01930, Migut.H01945, Migut.H01955, Migut.H01967, Migut.H01969, Migut.H01971, Migut.H01974, Migut.H01975, Migut.H01989, Migut.H01994, Migut.H02009, Migut.H02010, Migut.H02029, Migut.H02048, Migut.H02064, Migut.H02068, Migut.H02070, Migut.H02071, Migut.H02074,
Migut.H02077, Migut.H02093, Migut.H02101, Migut.H02104, Migut.H02117, Migut.H02124, Migut.H02134, Migut.H02153, Migut.H02157, Migut.H02161, Migut.H02170, Migut.H02192, Migut.H02194, Migut.H02196, Migut.H02199, Migut.H02202, Migut.H02214, Migut.H02222, Migut.H02229, Migut.H02234, Migut.H02246, Migut.H02257, Migut.H02262, Migut.H02263, Migut.H02277,
Migut.H02279, Migut.H02301, Migut.H02307, Migut.H02315, Migut.H02328, Migut.H02336, Migut.H02341, Migut.H02355, Migut.H02357, Migut.H02370, Migut.H02373, Migut.H02374, Migut.H02377, Migut.H02392, Migut.H02394, Migut.H02397, Migut.H02401, Migut.H02402, Migut.H02413, Migut.H02414, Migut.H02421, Migut.H02427, Migut.H02434, Migut.H02441, Migut.H02442,
Migut.H02460, Migut.H02475, Migut.H02483, Migut.H02491, Migut.H02496, Migut.H02499, Migut.H02514, Migut.H02524, Migut.H02527, Migut.H02528, Migut.H02534, Migut.H02539, Migut.H02540, Migut.H02541, Migut.H02550, Migut.H02553, Migut.H02556, Migut.H02558, Migut.I00002, Migut.I00005, Migut.I00006, Migut.I00024, Migut.I00032, Migut.I00034, Migut.I00037,
Migut.I00050, Migut.I00064, Migut.I00065, Migut.I00079, Migut.I00089, Migut.I00118, Migut.I00122, Migut.I00128, Migut.I00134, Migut.I00150, Migut.I00167, Migut.I00201, Migut.I00209, Migut.I00216, Migut.I00223, Migut.I00257, Migut.I00286, Migut.I00291, Migut.I00299, Migut.I00300, Migut.I00310, Migut.I00319, Migut.I00320, Migut.I00335, Migut.I00336,
Migut.I00340, Migut.I00364, Migut.I00369, Migut.I00385, Migut.I00392, Migut.I00393, Migut.I00408, Migut.I00409, Migut.I00420, Migut.I00425, Migut.I00430, Migut.I00454, Migut.I00459, Migut.I00475, Migut.I00478, Migut.I00479, Migut.I00480, Migut.I00495, Migut.I00501, Migut.I00502, Migut.I00520, Migut.I00525, Migut.I00528, Migut.I00529, Migut.I00530,
Migut.I00531, Migut.I00558, Migut.I00562, Migut.I00564, Migut.I00592, Migut.I00595, Migut.I00597, Migut.I00606, Migut.I00628, Migut.I00642, Migut.I00648, Migut.I00661, Migut.I00662, Migut.I00675, Migut.I00681, Migut.I00685, Migut.I00689, Migut.I00704, Migut.I00711, Migut.I00746, Migut.I00763, Migut.I00766, Migut.I00772, Migut.I00781, Migut.I00782,
Migut.I00783, Migut.I00786, Migut.I00792, Migut.I00817, Migut.I00823, Migut.I00841, Migut.I00906, Migut.I00911, Migut.I00915, Migut.I00918, Migut.I00921, Migut.I00922, Migut.I00935, Migut.I00936, Migut.I00937, Migut.I00940, Migut.I00943, Migut.I00958, Migut.I00974, Migut.I00990, Migut.I01018, Migut.I01029, Migut.I01039, Migut.I01050, Migut.I01073,
Migut.I01079, Migut.I01088, Migut.I01091, Migut.I01099, Migut.I01113, Migut.I01142, Migut.I01147, Migut.I01164, Migut.I01165, Migut.I01172, Migut.I01176, Migut.I01177, Migut.I01187, Migut.I01192, Migut.I01198, Migut.I01208, Migut.I01209, Migut.J00026, Migut.J00027, Migut.J00028, Migut.J00049, Migut.J00062, Migut.J00082, Migut.J00091, Migut.J00132,
Migut.J00135, Migut.J00140, Migut.J00142, Migut.J00147, Migut.J00148, Migut.J00169, Migut.J00183, Migut.J00184, Migut.J00217, Migut.J00219, Migut.J00233, Migut.J00253, Migut.J00255, Migut.J00275, Migut.J00281, Migut.J00295, Migut.J00299, Migut.J00315, Migut.J00356, Migut.J00358, Migut.J00359, Migut.J00374, Migut.J00379, Migut.J00380, Migut.J00385,
Migut.J00392, Migut.J00397, Migut.J00398, Migut.J00414, Migut.J00418, Migut.J00421, Migut.J00455, Migut.J00465, Migut.J00473, Migut.J00474, Migut.J00479, Migut.J00492, Migut.J00539, Migut.J00546, Migut.J00548, Migut.J00561, Migut.J00569, Migut.J00576, Migut.J00581, Migut.J00583, Migut.J00584, Migut.J00597, Migut.J00601, Migut.J00604, Migut.J00606,
Migut.J00612, Migut.J00613, Migut.J00620, Migut.J00622, Migut.J00624, Migut.J00626, Migut.J00630, Migut.J00642, Migut.J00643, Migut.J00647, Migut.J00648, Migut.J00677, Migut.J00678, Migut.J00684, Migut.J00688, Migut.J00695, Migut.J00702, Migut.J00716, Migut.J00717, Migut.J00735, Migut.J00745, Migut.J00752, Migut.J00756, Migut.J00760, Migut.J00822,
Migut.J00824, Migut.J00830, Migut.J00846, Migut.J00848, Migut.J00859, Migut.J00872, Migut.J00879, Migut.J00881, Migut.J00887, Migut.J00895, Migut.J00898, Migut.J00907, Migut.J00909, Migut.J00913, Migut.J00935, Migut.J00949, Migut.J00952, Migut.J00954, Migut.J00961, Migut.J00966, Migut.J00971, Migut.J00977, Migut.J00986, Migut.J00989, Migut.J00990,
Migut.J00991, Migut.J00992, Migut.J00997, Migut.J00999, Migut.J01003, Migut.J01013, Migut.J01020, Migut.J01021, Migut.J01026, Migut.J01038, Migut.J01049, Migut.J01065, Migut.J01072, Migut.J01074, Migut.J01080, Migut.J01104, Migut.J01123, Migut.J01128, Migut.J01135, Migut.J01152, Migut.J01162, Migut.J01179, Migut.J01202, Migut.J01216, Migut.J01227,
Migut.J01247, Migut.J01249, Migut.J01251, Migut.J01252, Migut.J01253, Migut.J01254, Migut.J01256, Migut.J01265, Migut.J01269, Migut.J01270, Migut.J01275, Migut.J01286, Migut.J01290, Migut.J01293, Migut.J01299, Migut.J01307, Migut.J01308, Migut.J01321, Migut.J01335, Migut.J01348, Migut.J01356, Migut.J01364, Migut.J01375, Migut.J01377, Migut.J01379,
Migut.J01380, Migut.J01384, Migut.J01412, Migut.J01416, Migut.J01424, Migut.J01432, Migut.J01451, Migut.J01456, Migut.J01459, Migut.J01467, Migut.J01470, Migut.J01488, Migut.J01493, Migut.J01495, Migut.J01496, Migut.J01497, Migut.J01508, Migut.J01512, Migut.J01513, Migut.J01514, Migut.J01515, Migut.J01522, Migut.J01528, Migut.J01536, Migut.J01542,
Migut.J01543, Migut.J01550, Migut.J01554, Migut.J01556, Migut.J01587, Migut.J01598, Migut.J01613, Migut.J01617, Migut.J01622, Migut.J01641, Migut.J01649, Migut.J01654, Migut.J01663, Migut.J01666, Migut.J01703, Migut.J01704, Migut.J01705, Migut.J01713, Migut.J01714, Migut.J01733, Migut.J01734, Migut.J01736, Migut.J01743, Migut.J01751, Migut.J01753,
Migut.J01760, Migut.J01771, Migut.J01776, Migut.J01777, Migut.J01781, Migut.J01785, Migut.J01793, Migut.J01794, Migut.J01797, Migut.J01808, Migut.J01810, Migut.J01812, Migut.J01830, Migut.J01852, Migut.J01854, Migut.J01866, Migut.J01894, Migut.K00007, Migut.K00010, Migut.K00013, Migut.K00021, Migut.K00028, Migut.K00065, Migut.K00070, Migut.K00082,
Migut.K00098, Migut.K00103, Migut.K00104, Migut.K00121, Migut.K00125, Migut.K00126, Migut.K00197, Migut.K00209, Migut.K00220, Migut.K00221, Migut.K00222, Migut.K00225, Migut.K00234, Migut.K00237, Migut.K00238, Migut.K00243, Migut.K00246, Migut.K00258, Migut.K00268, Migut.K00297, Migut.K00306, Migut.K00309, Migut.K00320, Migut.K00326, Migut.K00330,
Migut.K00342, Migut.K00353, Migut.K00356, Migut.K00358, Migut.K00387, Migut.K00394, Migut.K00415, Migut.K00419, Migut.K00429, Migut.K00435, Migut.K00443, Migut.K00448, Migut.K00450, Migut.K00456, Migut.K00462, Migut.K00467, Migut.K00472, Migut.K00494, Migut.K00496, Migut.K00510, Migut.K00524, Migut.K00536, Migut.K00554, Migut.K00570, Migut.K00573,
Migut.K00574, Migut.K00591, Migut.K00592, Migut.K00598, Migut.K00602, Migut.K00614, Migut.K00638, Migut.K00650, Migut.K00653, Migut.K00665, Migut.K00685, Migut.K00689, Migut.K00728, Migut.K00751, Migut.K00767, Migut.K00774, Migut.K00782, Migut.K00783, Migut.K00785, Migut.K00787, Migut.K00798, Migut.K00804, Migut.K00805, Migut.K00806, Migut.K00809,
Migut.K00814, Migut.K00822, Migut.K00823, Migut.K00824, Migut.K00844, Migut.K00845, Migut.K00852, Migut.K00860, Migut.K00862, Migut.K00868, Migut.K00871, Migut.K00879, Migut.K00886, Migut.K00889, Migut.K00900, Migut.K00901, Migut.K00905, Migut.K00906, Migut.K00909, Migut.K00911, Migut.K00920, Migut.K00922, Migut.K00923, Migut.K00926, Migut.K00928,
Migut.K00935, Migut.K00936, Migut.K00940, Migut.K00944, Migut.K00949, Migut.K00953, Migut.K00958, Migut.K00963, Migut.K00973, Migut.K00978, Migut.K00996, Migut.K00998, Migut.K01000, Migut.K01001, Migut.K01005, Migut.K01021, Migut.K01028, Migut.K01040, Migut.K01060, Migut.K01078, Migut.K01082, Migut.K01084, Migut.K01088, Migut.K01093, Migut.K01095,
Migut.K01100, Migut.K01101, Migut.K01102, Migut.K01109, Migut.K01111, Migut.K01126, Migut.K01129, Migut.K01148, Migut.K01149, Migut.K01150, Migut.K01153, Migut.K01161, Migut.K01167, Migut.K01178, Migut.K01179, Migut.K01192, Migut.K01196, Migut.K01202, Migut.K01214, Migut.K01215, Migut.K01218, Migut.K01220, Migut.K01231, Migut.K01241, Migut.K01251,
Migut.K01255, Migut.K01258, Migut.K01259, Migut.K01269, Migut.K01271, Migut.K01272, Migut.K01333, Migut.K01345, Migut.K01347, Migut.K01369, Migut.K01374, Migut.K01382, Migut.K01385, Migut.K01395, Migut.K01407, Migut.K01422, Migut.K01430, Migut.K01444, Migut.K01458, Migut.K01471, Migut.K01479, Migut.K01491, Migut.K01496, Migut.K01499, Migut.K01507,
Migut.K01509, Migut.K01513, Migut.K01516, Migut.L00007, Migut.L00038, Migut.L00053, Migut.L00061, Migut.L00069, Migut.L00074, Migut.L00075, Migut.L00078, Migut.L00084, Migut.L00087, Migut.L00106, Migut.L00125, Migut.L00146, Migut.L00151, Migut.L00158, Migut.L00162, Migut.L00176, Migut.L00177, Migut.L00179, Migut.L00180, Migut.L00192, Migut.L00194,
Migut.L00198, Migut.L00203, Migut.L00208, Migut.L00219, Migut.L00234, Migut.L00260, Migut.L00267, Migut.L00276, Migut.L00282, Migut.L00287, Migut.L00288, Migut.L00294, Migut.L00295, Migut.L00296, Migut.L00313, Migut.L00319, Migut.L00322, Migut.L00329, Migut.L00353, Migut.L00377, Migut.L00381, Migut.L00390, Migut.L00392, Migut.L00407, Migut.L00413,
Migut.L00450, Migut.L00462, Migut.L00463, Migut.L00465, Migut.L00477, Migut.L00490, Migut.L00504, Migut.L00506, Migut.L00529, Migut.L00550, Migut.L00562, Migut.L00573, Migut.L00576, Migut.L00584, Migut.L00607, Migut.L00609, Migut.L00614, Migut.L00640, Migut.L00641, Migut.L00644, Migut.L00647, Migut.L00666, Migut.L00669, Migut.L00674, Migut.L00679,
Migut.L00699, Migut.L00703, Migut.L00704, Migut.L00729, Migut.L00732, Migut.L00741, Migut.L00745, Migut.L00746, Migut.L00756, Migut.L00758, Migut.L00762, Migut.L00767, Migut.L00785, Migut.L00787, Migut.L00790, Migut.L00817, Migut.L00825, Migut.L00838, Migut.L00841, Migut.L00843, Migut.L00844, Migut.L00850, Migut.L00851, Migut.L00855, Migut.L00863,
Migut.L00871, Migut.L00875, Migut.L00887, Migut.L00891, Migut.L00900, Migut.L00922, Migut.L00939, Migut.L00947, Migut.L00970, Migut.L00974, Migut.L00987, Migut.L00998, Migut.L01008, Migut.L01013, Migut.L01020, Migut.L01022, Migut.L01040, Migut.L01059, Migut.L01071, Migut.L01072, Migut.L01076, Migut.L01101, Migut.L01118, Migut.L01126, Migut.L01128,
Migut.L01161, Migut.L01175, Migut.L01179, Migut.L01185, Migut.L01191, Migut.L01203, Migut.L01207, Migut.L01224, Migut.L01234, Migut.L01244, Migut.L01259, Migut.L01271, Migut.L01272, Migut.L01273, Migut.L01284, Migut.L01286, Migut.L01294, Migut.L01304, Migut.L01334, Migut.L01351, Migut.L01353, Migut.L01365, Migut.L01366, Migut.L01391, Migut.L01397,
Migut.L01402, Migut.L01409, Migut.L01410, Migut.L01417, Migut.L01423, Migut.L01428, Migut.L01444, Migut.L01452, Migut.L01469, Migut.L01506, Migut.L01510, Migut.L01520, Migut.L01522, Migut.L01525, Migut.L01535, Migut.L01550, Migut.L01580, Migut.L01622, Migut.L01632, Migut.L01634, Migut.L01649, Migut.L01652, Migut.L01663, Migut.L01665, Migut.L01667,
Migut.L01675, Migut.L01678, Migut.L01692, Migut.L01693, Migut.L01715, Migut.L01726, Migut.L01732, Migut.L01741, Migut.L01754, Migut.L01755, Migut.L01774, Migut.L01775, Migut.L01779, Migut.L01785, Migut.L01800, Migut.L01802, Migut.L01818, Migut.L01828, Migut.L01831, Migut.L01832, Migut.L01840, Migut.L01848, Migut.L01852, Migut.L01856, Migut.L01869,
Migut.L01881, Migut.L01888, Migut.L01908, Migut.L01927, Migut.L01943, Migut.L01958, Migut.L01976, Migut.L01994, Migut.L02009, Migut.L02014, Migut.L02025, Migut.L02053, Migut.M00005, Migut.M00047, Migut.M00054, Migut.M00065, Migut.M00074, Migut.M00091, Migut.M00092, Migut.M00097, Migut.M00135, Migut.M00137, Migut.M00143, Migut.M00181, Migut.M00182,
Migut.M00185, Migut.M00189, Migut.M00197, Migut.M00199, Migut.M00217, Migut.M00219, Migut.M00221, Migut.M00231, Migut.M00232, Migut.M00238, Migut.M00250, Migut.M00256, Migut.M00257, Migut.M00290, Migut.M00291, Migut.M00295, Migut.M00310, Migut.M00327, Migut.M00329, Migut.M00334, Migut.M00344, Migut.M00347, Migut.M00348, Migut.M00362, Migut.M00370,
Migut.M00380, Migut.M00393, Migut.M00395, Migut.M00414, Migut.M00417, Migut.M00427, Migut.M00456, Migut.M00457, Migut.M00464, Migut.M00467, Migut.M00477, Migut.M00484, Migut.M00485, Migut.M00495, Migut.M00496, Migut.M00506, Migut.M00508, Migut.M00510, Migut.M00514, Migut.M00532, Migut.M00539, Migut.M00544, Migut.M00548, Migut.M00550, Migut.M00551,
Migut.M00552, Migut.M00574, Migut.M00575, Migut.M00577, Migut.M00601, Migut.M00609, Migut.M00613, Migut.M00626, Migut.M00629, Migut.M00634, Migut.M00651, Migut.M00673, Migut.M00676, Migut.M00678, Migut.M00684, Migut.M00691, Migut.M00693, Migut.M00697, Migut.M00700, Migut.M00704, Migut.M00707, Migut.M00712, Migut.M00717, Migut.M00721, Migut.M00734,
Migut.M00735, Migut.M00744, Migut.M00750, Migut.M00756, Migut.M00765, Migut.M00786, Migut.M00787, Migut.M00792, Migut.M00816, Migut.M00817, Migut.M00820, Migut.M00821, Migut.M00830, Migut.M00832, Migut.M00844, Migut.M00848, Migut.M00853, Migut.M00854, Migut.M00865, Migut.M00873, Migut.M00874, Migut.M00892, Migut.M00900, Migut.M00911, Migut.M00912,
Migut.M00938, Migut.M00946, Migut.M00955, Migut.M00958, Migut.M00973, Migut.M00983, Migut.M01008, Migut.M01020, Migut.M01025, Migut.M01030, Migut.M01055, Migut.M01056, Migut.M01058, Migut.M01071, Migut.M01072, Migut.M01098, Migut.M01106, Migut.M01109, Migut.M01126, Migut.M01130, Migut.M01174, Migut.M01177, Migut.M01200, Migut.M01201, Migut.M01217,
Migut.M01228, Migut.M01236, Migut.M01237, Migut.M01267, Migut.M01306, Migut.M01315, Migut.M01323, Migut.M01334, Migut.M01340, Migut.M01357, Migut.M01372, Migut.M01378, Migut.M01390, Migut.M01393, Migut.M01407, Migut.M01420, Migut.M01422, Migut.M01439, Migut.M01443, Migut.M01457, Migut.M01474, Migut.M01494, Migut.M01513, Migut.M01515, Migut.M01519,
Migut.M01521, Migut.M01523, Migut.M01527, Migut.M01528, Migut.M01529, Migut.M01540, Migut.M01554, Migut.M01575, Migut.M01588, Migut.M01597, Migut.M01599, Migut.M01614, Migut.M01619, Migut.M01646, Migut.M01657, Migut.M01659, Migut.M01662, Migut.M01664, Migut.M01667, Migut.M01681, Migut.M01683, Migut.M01684, Migut.M01687, Migut.M01688, Migut.M01689,
Migut.M01721, Migut.M01737, Migut.M01740, Migut.M01746, Migut.M01755, Migut.M01769, Migut.M01775, Migut.M01776, Migut.M01777, Migut.M01779, Migut.M01787, Migut.M01798, Migut.M01799, Migut.M01805, Migut.M01806, Migut.M01818, Migut.M01827, Migut.M01865, Migut.M01869, Migut.M01876, Migut.M01889, Migut.M01900, Migut.M01903, Migut.M01906, Migut.M01909,
Migut.M01912, Migut.M01918, Migut.M01924, Migut.M01946, Migut.M01948, Migut.M01949, Migut.M01962, Migut.M01967, Migut.M01984, Migut.M02038, Migut.N00002, Migut.N00011, Migut.N00018, Migut.N00019, Migut.N00033, Migut.N00037, Migut.N00042, Migut.N00056, Migut.N00062, Migut.N00072, Migut.N00079, Migut.N00082, Migut.N00089, Migut.N00108, Migut.N00119,
Migut.N00122, Migut.N00123, Migut.N00124, Migut.N00133, Migut.N00139, Migut.N00148, Migut.N00155, Migut.N00167, Migut.N00171, Migut.N00179, Migut.N00186, Migut.N00187, Migut.N00197, Migut.N00207, Migut.N00212, Migut.N00229, Migut.N00230, Migut.N00246, Migut.N00263, Migut.N00284, Migut.N00303, Migut.N00305, Migut.N00317, Migut.N00322, Migut.N00327,
Migut.N00336, Migut.N00349, Migut.N00350, Migut.N00352, Migut.N00358, Migut.N00359, Migut.N00362, Migut.N00370, Migut.N00371, Migut.N00372, Migut.N00377, Migut.N00381, Migut.N00382, Migut.N00393, Migut.N00415, Migut.N00420, Migut.N00422, Migut.N00423, Migut.N00424, Migut.N00426, Migut.N00428, Migut.N00432, Migut.N00459, Migut.N00462, Migut.N00463,
Migut.N00500, Migut.N00507, Migut.N00515, Migut.N00531, Migut.N00535, Migut.N00551, Migut.N00553, Migut.N00561, Migut.N00565, Migut.N00566, Migut.N00572, Migut.N00584, Migut.N00594, Migut.N00602, Migut.N00603, Migut.N00609, Migut.N00612, Migut.N00613, Migut.N00617, Migut.N00630, Migut.N00651, Migut.N00660, Migut.N00674, Migut.N00679, Migut.N00689,
Migut.N00690, Migut.N00698, Migut.N00707, Migut.N00712, Migut.N00713, Migut.N00714, Migut.N00718, Migut.N00729, Migut.N00737, Migut.N00741, Migut.N00744, Migut.N00772, Migut.N00778, Migut.N00780, Migut.N00783, Migut.N00786, Migut.N00823, Migut.N00825, Migut.N00827, Migut.N00829, Migut.N00830, Migut.N00833, Migut.N00841, Migut.N00845, Migut.N00864,
Migut.N00883, Migut.N00892, Migut.N00898, Migut.N00905, Migut.N00909, Migut.N00919, Migut.N00925, Migut.N00928, Migut.N00938, Migut.N00942, Migut.N00957, Migut.N00993, Migut.N00995, Migut.N01010, Migut.N01013, Migut.N01027, Migut.N01032, Migut.N01038, Migut.N01058, Migut.N01068, Migut.N01075, Migut.N01077, Migut.N01078, Migut.N01083, Migut.N01087,
Migut.N01095, Migut.N01105, Migut.N01106, Migut.N01117, Migut.N01126, Migut.N01137, Migut.N01140, Migut.N01145, Migut.N01146, Migut.N01149, Migut.N01182, Migut.N01183, Migut.N01187, Migut.N01195, Migut.N01212, Migut.N01216, Migut.N01234, Migut.N01241, Migut.N01242, Migut.N01246, Migut.N01253, Migut.N01274, Migut.N01283, Migut.N01287, Migut.N01292,
Migut.N01294, Migut.N01300, Migut.N01308, Migut.N01320, Migut.N01334, Migut.N01340, Migut.N01344, Migut.N01345, Migut.N01349, Migut.N01351, Migut.N01352, Migut.N01353, Migut.N01393, Migut.N01395, Migut.N01407, Migut.N01412, Migut.N01417, Migut.N01424, Migut.N01434, Migut.N01450, Migut.N01455, Migut.N01466, Migut.N01469, Migut.N01470, Migut.N01488,
Migut.N01494, Migut.N01497, Migut.N01511, Migut.N01532, Migut.N01568, Migut.N01575, Migut.N01596, Migut.N01624, Migut.N01633, Migut.N01641, Migut.N01658, Migut.N01667, Migut.N01668, Migut.N01675, Migut.N01685, Migut.N01687, Migut.N01690, Migut.N01693, Migut.N01696, Migut.N01705, Migut.N01715, Migut.N01719, Migut.N01723, Migut.N01734, Migut.N01735,
Migut.N01737, Migut.N01750, Migut.N01753, Migut.N01758, Migut.N01768, Migut.N01778, Migut.N01786, Migut.N01800, Migut.N01801, Migut.N01804, Migut.N01810, Migut.N01823, Migut.N01844, Migut.N01855, Migut.N01876, Migut.N01889, Migut.N01890, Migut.N01898, Migut.N01910, Migut.N01917, Migut.N01929, Migut.N01931, Migut.N01933, Migut.N01934, Migut.N01978,
Migut.N01979, Migut.N02002, Migut.N02007, Migut.N02009, Migut.N02020, Migut.N02021, Migut.N02022, Migut.N02040, Migut.N02042, Migut.N02051, Migut.N02052, Migut.N02053, Migut.N02057, Migut.N02060, Migut.N02068, Migut.N02077, Migut.N02080, Migut.N02108, Migut.N02125, Migut.N02146, Migut.N02147, Migut.N02148, Migut.N02155, Migut.N02158, Migut.N02165,
Migut.N02166, Migut.N02180, Migut.N02182, Migut.N02183, Migut.N02191, Migut.N02200, Migut.N02206, Migut.N02215, Migut.N02227, Migut.N02232, Migut.N02235, Migut.N02239, Migut.N02252, Migut.N02267, Migut.N02271, Migut.N02286, Migut.N02287, Migut.N02288, Migut.N02311, Migut.N02316, Migut.N02329, Migut.N02335, Migut.N02340, Migut.N02343, Migut.N02345,
Migut.N02349, Migut.N02366, Migut.N02373, Migut.N02395, Migut.N02396, Migut.N02402, Migut.N02407, Migut.N02411, Migut.N02414, Migut.N02425, Migut.N02426, Migut.N02434, Migut.N02439, Migut.N02448, Migut.N02453, Migut.N02464, Migut.N02466, Migut.N02486, Migut.N02488, Migut.N02499, Migut.N02518, Migut.N02537, Migut.N02544, Migut.N02545, Migut.N02571,
Migut.N02573, Migut.N02583, Migut.N02624, Migut.N02646, Migut.N02651, Migut.N02655, Migut.N02660, Migut.N02670, Migut.N02681, Migut.N02687, Migut.N02708, Migut.N02712, Migut.N02717, Migut.N02739, Migut.N02745, Migut.N02757, Migut.N02758, Migut.N02759, Migut.N02762, Migut.N02791, Migut.N02806, Migut.N02808, Migut.N02820, Migut.N02829, Migut.N02830,
Migut.N02844, Migut.N02847, Migut.N02849, Migut.N02851, Migut.N02862, Migut.N02874, Migut.N02878, Migut.N02879, Migut.N02893, Migut.N02895, Migut.N02918, Migut.N02940, Migut.N02952, Migut.N02959, Migut.N02964, Migut.N02973, Migut.N02981, Migut.N02983, Migut.N02989, Migut.N03000, Migut.N03002, Migut.N03010, Migut.N03031, Migut.N03035, Migut.N03039,
Migut.N03047, Migut.N03049, Migut.N03051, Migut.N03052, Migut.N03071, Migut.N03073, Migut.N03083, Migut.N03085, Migut.N03099, Migut.N03101, Migut.N03102, Migut.N03118, Migut.N03120, Migut.N03127, Migut.N03128, Migut.N03131, Migut.N03141, Migut.N03149, Migut.N03187, Migut.N03191, Migut.N03196, Migut.N03201, Migut.N03212, Migut.N03229, Migut.N03238,
Migut.N03242, Migut.N03244, Migut.N03278, Migut.N03279, Migut.N03281, Migut.N03285, Migut.N03311, Migut.N03314, Migut.N03316, Migut.N03320, Migut.N03323, Migut.N03327, Migut.N03328, Migut.N03360, Migut.N03364, Migut.N03375, Migut.O00004, Migut.O00008, Migut.O00056, Migut.O00077, Migut.O00093, Migut.O00094, Migut.O00106, Migut.O00119, Migut.O00125,
Migut.O00137, Migut.O00163, Migut.O00169, Migut.O00188, Migut.O00196, Migut.O00201, Migut.O00203, Migut.O00205, Migut.O00218, Migut.O00222, Migut.O00228, Migut.O00239, Migut.O00242, Migut.O00243, Migut.O00250, Migut.O00251, Migut.O00253, Migut.O00273, Migut.O00274, Migut.O00283, Migut.O00286, Migut.O00287, Migut.O00292, Migut.O00294, Migut.O00296,
Migut.O00301, Migut.O00310, Migut.O00316, Migut.O00322, Migut.O00328, Migut.O00340, Migut.O00344, Migut.O00371, Migut.O00372, Migut.O00373, Migut.O00376, Migut.O00377, Migut.O00379, Migut.O00388, Migut.O00394, Migut.O00397, Migut.O00399, Migut.O00422, Migut.O00426, Migut.O00437, Migut.O00450, Migut.O00460, Migut.O00467, Migut.O00484, Migut.O00489,
Migut.O00494, Migut.O00510, Migut.O00519, Migut.O00538, Migut.O00540, Migut.O00543, Migut.O00545, Migut.O00589, Migut.O00593, Migut.O00609, Migut.O00611, Migut.O00619, Migut.O00626, Migut.O00627, Migut.O00636, Migut.O00637, Migut.O00639, Migut.O00644, Migut.O00649, Migut.O00650, Migut.O00654, Migut.O00656, Migut.O00663, Migut.O00671, Migut.O00673,
Migut.O00676, Migut.O00680, Migut.O00690, Migut.O00692, Migut.O00698, Migut.O00699, Migut.O00700, Migut.O00701, Migut.O00710, Migut.O00711, Migut.O00716, Migut.O00720, Migut.O00721, Migut.O00732, Migut.O00737, Migut.O00738, Migut.O00744, Migut.O00748, Migut.O00756, Migut.O00762, Migut.O00770, Migut.O00775, Migut.O00779, Migut.O00780, Migut.O00785,
Migut.O00791, Migut.O00792, Migut.O00793, Migut.O00794, Migut.O00804, Migut.O00805, Migut.O00821, Migut.O00824, Migut.O00831, Migut.O00837, Migut.O00840, Migut.O00844, Migut.O00855, Migut.O00859, Migut.O00868, Migut.O00878, Migut.O00899, Migut.O00919, Migut.O00928, Migut.O00930, Migut.O00932, Migut.O00933, Migut.O00934, Migut.O00940, Migut.O00941,
Migut.O00949, Migut.O00956, Migut.O00958, Migut.O00959, Migut.O00963, Migut.O00965, Migut.O00977, Migut.O00981
